# Pyruvate metabolism - Haemophilus ducreyi
KEGG pathway hdu00620
Organism: Haemophilus ducreyi (Prokaryotes > Bacteria > other Gammaproteobacteria > Haemophilus)
Projected from a reference pathway through KEGG orthologs, so not all of it need apply to this organism.
Class: Metabolism > Carbohydrate metabolism

Pyruvate oxidation, pyruvate => acetyl-CoA (module M00307, complete in this genome):
1) Pyruvate + Thiamin diphosphate => 2-(alpha-Hydroxyethyl)thiamine diphosphate. Pyruvate + Thiamin diphosphate <=> 2-(alpha-Hydroxyethyl)thiamine diphosphate + CO2 (R00014, EC 1.2.4.1). Catalysed by pyruvate dehydrogenase E1 component: aceE (HD_1625).
2) 2-(alpha-Hydroxyethyl)thiamine diphosphate + Enzyme N6-(lipoyl)lysine <=> [Dihydrolipoyllysine-residue acetyltransferase] S-acetyldihydrolipoyllysine + Thiamin diphosphate (R03270, EC 1.2.4.1). Catalysed by pyruvate dehydrogenase E1 component: aceE.
3) [Dihydrolipoyllysine-residue acetyltransferase] S-acetyldihydrolipoyllysine <=> Acetyl-CoA + Enzyme N6-(dihydrolipoyl)lysine. Acetyl-CoA + Enzyme N6-(dihydrolipoyl)lysine <=> CoA + [Dihydrolipoyllysine-residue acetyltransferase] S-acetyldihydrolipoyllysine (R02569, EC 2.3.1.12). Catalysed by pyruvate dehydrogenase E2 component (dihydrolipoyllysine-residue acetyltransferase): aceF (HD_1624).
- Alternative to steps 1-3: Pyruvate => Acetyl-CoA. Pyruvate + CoA + NAD+ <=> Acetyl-CoA + CO2 + NADH + H+ (R00209, EC 1.2.1.104). Catalysed by pyruvate dehydrogenase E1 component: aceE; dihydrolipoyl dehydrogenase: lpdA (HD_1623); pyruvate dehydrogenase E2 component (dihydrolipoyllysine-residue acetyltransferase): aceF.
4) Enzyme N6-(dihydrolipoyl)lysine <=> Enzyme N6-(lipoyl)lysine. Enzyme N6-(dihydrolipoyl)lysine + NAD+ <=> Enzyme N6-(lipoyl)lysine + NADH + H+ (R07618, EC 1.8.1.4). Catalysed by dihydrolipoyl dehydrogenase: lpdA.

Phosphate acetyltransferase-acetate kinase pathway, acetyl-CoA => acetate (module M00579, complete in this genome):
1) Acetyl-CoA <=> Acetyl phosphate. Acetyl-CoA + Orthophosphate <=> CoA + Acetyl phosphate (R00230, EC 2.3.1.8). Catalysed by phosphate acetyltransferase: pta (HD_1457).
2) Acetyl phosphate <=> Acetate. ATP + Acetate <=> ADP + Acetyl phosphate (R00315, EC 2.7.2.1). Catalysed by acetate kinase: ackA (HD_1456).

Further reactions:
- (S)-Malate <=> Pyruvate + CO2. (S)-Malate + NADP+ <=> Pyruvate + CO2 + NADPH + H+ (R00216, EC 1.1.1.40). Catalysed by malate dehydrogenase (oxaloacetate-decarboxylating)(NADP+): maeA (HD_1247).
- Oxaloacetate <=> (S)-Malate. (S)-Malate + NAD+ <=> Oxaloacetate + NADH + H+ (R00342, EC 1.1.1.37). Catalysed by malate dehydrogenase: mdh (HD_0264).
- Phosphoenolpyruvate => Pyruvate. ATP + Pyruvate <=> ADP + Phosphoenolpyruvate (R00200, EC 2.7.1.40). Catalysed by pyruvate kinase: pykA (HD_0446).
- Acetyl-CoA + Formate <=> Pyruvate. Acetyl-CoA + Formate <=> CoA + Pyruvate (R00212, EC 2.3.1.54). Catalysed by formate C-acetyltransferase: pflB (HD_0990).
- Acetyl-CoA => Malonyl-CoA. ATP + Acetyl-CoA + HCO3- <=> ADP + Orthophosphate + Malonyl-CoA (R00742, EC 6.4.1.2). Catalysed by acetyl-CoA carboxylase, biotin carboxylase subunit: accC (HD_0635); acetyl-CoA carboxylase carboxyl transferase subunit alpha: accA (HD_0051); acetyl-CoA carboxylase carboxyl transferase subunit beta: accD (HD_1466); acetyl-CoA carboxylase biotin carboxyl carrier protein: accB (HD_0634).
- Oxaloacetate <=> Phosphoenolpyruvate. ATP + Oxaloacetate <=> ADP + Phosphoenolpyruvate + CO2 (R00341, EC 4.1.1.49). Catalysed by phosphoenolpyruvate carboxykinase (ATP): pckA (HD_1331).
- Phosphoenolpyruvate => Pyruvate. Nucleoside triphosphate + Pyruvate <=> NDP + Phosphoenolpyruvate (R02320, EC 2.7.1.40). Catalysed by pyruvate kinase: pykA.
- Oxaloacetate => Pyruvate. Oxaloacetate + 2 Sodium cation <=> Pyruvate + CO2 + 2 Sodium cation (R12212, EC 7.2.4.2). Catalysed by oxaloacetate decarboxylase (Na+ extruding) subunit alpha: oadA (HD_0783); oxaloacetate decarboxylase (Na+ extruding) subunit gamma: oadG (HD_0784); carboxybiotin decarboxylase: oadB (HD_0782).
- (S)-Malate <=> Fumarate. (S)-Malate <=> Fumarate + H2O (R01082, EC 4.2.1.2). Catalysed by fumarate hydratase, class II: fumC (HD_1986).
- Fumarate => Succinate. Quinone + Succinate <=> Hydroquinone + Fumarate (R02164, EC 1.3.5.1). Catalysed by succinate dehydrogenase flavoprotein subunit: frdA (HD_0030); succinate dehydrogenase iron-sulfur subunit: frdB (HD_0032); succinate dehydrogenase subunit C: frdC (HD_0033); succinate dehydrogenase subunit D: frdD (HD_0034).
- (S)-Malate <=> Oxaloacetate. (S)-Malate + FAD <=> Oxaloacetate + FADH2 (R01257, EC 1.1.5.4). Catalysed by malate dehydrogenase (quinone): mqo (HD_0165).
- (S)-Lactate => Pyruvate. (S)-Lactate + 2 Ferricytochrome c <=> Pyruvate + 2 Ferrocytochrome c + 2 H+ (R00196, EC 1.1.2.3). Catalysed by L-lactate dehydrogenase (cytochrome): lldD (HD_0084).
- (R)-S-Lactoylglutathione => (R)-Lactate. (R)-S-Lactoylglutathione + H2O <=> Glutathione + (R)-Lactate (R01736, EC 3.1.2.6). Catalysed by hydroxyacylglutathione hydrolase: HD_1020, gloB (HD_1197).
- (R)-S-Lactoylglutathione <=> Methylglyoxal. (R)-S-Lactoylglutathione <=> Glutathione + Methylglyoxal (R02530, EC 4.4.1.5). Catalysed by lactoylglutathione lyase: gloA (HD_0610).

Compounds on the reference map, across all species:
Pyruvate; Acetyl-CoA; Acetate; Oxaloacetate; Succinate; Formate; Thiamin diphosphate; Phosphoenolpyruvate; Malonyl-CoA; Acetaldehyde; Fumarate; (S)-Malate; (S)-Lactate; Acetyl phosphate; (R)-Lactate; Acetoacetyl-CoA; (S)-Lactaldehyde; Ethanol; Methylglyoxal; (R)-Lactaldehyde; (R)-2-Hydroxybutane-1,2,4-tricarboxylate; (R)-2-Ethylmalate; alpha-Isopropylmalate; Acetylenedicarboxylate; (R)-S-Lactoylglutathione; 2-Hydroxyethylenedicarboxylate; 2-(alpha-Hydroxyethyl)thiamine diphosphate; Acetyl adenylate; 2-Propylmalate; Enzyme N6-(lipoyl)lysine; Enzyme N6-(dihydrolipoyl)lysine; [Dihydrolipoyllysine-residue acetyltransferase] S-acetyldihydrolipoyllysine

Modules complete in this genome:
- Phosphate acetyltransferase-acetate kinase pathway, acetyl-CoA => acetate (M00579)
- Pyruvate oxidation, pyruvate => acetyl-CoA (M00307)

Related pathways:
- Glycolysis / Gluconeogenesis; Citrate cycle (TCA cycle); Fatty acid biosynthesis; Alanine, aspartate and glutamate metabolism; Glycine, serine and threonine metabolism; Lysine biosynthesis; Glyoxylate and dicarboxylate metabolism; Propanoate metabolism; Butanoate metabolism; Nicotinate and nicotinamide metabolism
